Pathway: D-Amino acid metabolism - Metabacillus dongyingensis
KEGG pathway mdg00470
Organism: Metabacillus dongyingensis (Prokaryotes > Bacteria > Bacilli > Metabacillus)
The steps and any description are KEGG's general ones. This genome's genes are matched to them by orthology.
Class: Metabolism > Metabolism of other amino acids

Staphylopine biosynthesis, L-histidine => staphylopine (module M00949, partly present):
Step 1: L-Histidine <=> D-Histidine. Reaction R12313. No gene is listed for this step.
Step 2: D-Histidine => (2S)-2-Amino-4-{[(1R)-1-carboxy-2-(1H-imidazol-4-yl)ethyl]amino}butanoate. S-Adenosyl-L-methionine + D-Histidine <=> (2S)-2-Amino-4-{[(1R)-1-carboxy-2-(1H-imidazol-4-yl)ethyl]amino}butanoate + 5'-Methylthioadenosine (R12341, EC 2.5.1.152). Catalysed by histidine 2-aminobutanoyltransferase: K8L98_19850.
Step 3: (2S)-2-Amino-4-{[(1R)-1-carboxy-2-(1H-imidazol-4-yl)ethyl]amino}butanoate => Staphylopine. Staphylopine + NADP+ + H2O <=> (2S)-2-Amino-4-{[(1R)-1-carboxy-2-(1H-imidazol-4-yl)ethyl]amino}butanoate + Pyruvate + NADPH + H+ (R12237, EC 1.5.1.52). Catalysed by staphylopine/pseudopaline/yersinopine dehydrogenase: K8L98_19845.

Further reactions:
  D-Ornithine <=> 5-Amino-2-oxopentanoic acid. D-Ornithine + 2-Oxo acid <=> 5-Amino-2-oxopentanoic acid + D-Amino acid (R02459, EC 2.6.1.21). Catalysed by D-alanine transaminase: dat (K8L98_04585).
  D-Arginine <=> 5-Guanidino-2-oxopentanoate. D-Arginine + 2-Oxo acid <=> 5-Guanidino-2-oxopentanoate + D-Amino acid (R02924, EC 2.6.1.21). Catalysed by D-alanine transaminase: dat.
  L-Arginine <=> D-Arginine (R00567, EC 5.1.1.10). Catalysed by amino-acid racemase: K8L98_07885.
  L-Alanine <=> D-Alanine (R00401, EC 5.1.1.1). Catalysed by alanine racemase: alr (K8L98_01355).
  D-Alanine <=> Pyruvate. D-Alanine + 2-Oxoglutarate <=> Pyruvate + D-Glutamate (R01148, EC 2.6.1.21). Catalysed by D-alanine transaminase: dat.
  D-Alanine => D-Alanyl-D-alanine. ATP + 2 D-Alanine <=> ADP + Orthophosphate + D-Alanyl-D-alanine (R01150, EC 6.3.2.4). Catalysed by D-alanine-D-alanine ligase: K8L98_01305.
  D-Alanine <=> Pyruvate. D-Amino acid + Pyruvate <=> 2-Oxo acid + D-Alanine (R01344, EC 2.6.1.21). Catalysed by D-alanine transaminase: dat.
  L-Glutamine <=> D-Glutamine (R00579, EC 5.1.1.10). Catalysed by amino-acid racemase: K8L98_07885.
  D-Glutamine => D-Glutamate. D-Glutamine + H2O <=> D-Glutamate + Ammonia (R01579, EC 3.5.1.2). Catalysed by glutaminase: glsA (K8L98_10230), K8L98_02105; phosphoribosylformylglycinamidine synthase subunit PurQ / glutaminase: purQ (K8L98_01785).
  D-Glutamate => UDP-N-acetylmuramoyl-L-alanyl-D-glutamate. ATP + UDP-N-acetylmuramoyl-L-alanine + D-Glutamate <=> ADP + Orthophosphate + UDP-N-acetylmuramoyl-L-alanyl-D-glutamate (R02783, EC 6.3.2.9). Catalysed by UDP-N-acetylmuramoylalanine--D-glutamate ligase: murD (K8L98_10475).
  N-Acetyl-D-glutamate <=> N-Acetyl-L-glutamate (R13097, EC 5.1.1.25). Catalysed by L-Ala-D/L-Glu epimerase / N-acetyl-D-glutamate racemase: K8L98_08155.
  L-Glutamate <=> D-Glutamate (R00260, EC 5.1.1.3). Catalysed by glutamate racemase: racE (K8L98_18710).
  L-Serine <=> D-Serine (R00589, EC 5.1.1.10). Catalysed by amino-acid racemase: K8L98_07885.
  D-Serine <=> Pyruvate. D-Serine <=> Pyruvate + Ammonia (R00221, EC 4.3.1.18). Catalysed by D-serine dehydratase: K8L98_21995.
  L-Ornithine <=> D-Ornithine (R00672, EC 5.1.1.10). Catalysed by amino-acid racemase: K8L98_07885.
  D-Phenylalanine <=> Phenylpyruvate. D-Phenylalanine + 2-Oxoglutarate <=> Phenylpyruvate + D-Glutamate (R01582, EC 2.6.1.21). Catalysed by D-alanine transaminase: dat.
  L-Cysteine <=> D-Cysteine (R00903, EC 5.1.1.10). Catalysed by amino-acid racemase: K8L98_07885.
  LL-2,6-Diaminoheptanedioate <=> meso-2,6-Diaminoheptanedioate (R02735, EC 5.1.1.7). Catalysed by diaminopimelate epimerase: dapF (K8L98_21450).
  meso-2,6-Diaminoheptanedioate => L-Lysine. meso-2,6-Diaminoheptanedioate <=> L-Lysine + CO2 (R00451, EC 4.1.1.20). Catalysed by diaminopimelate decarboxylase: lysA (K8L98_16835).
  L-Lysine <=> D-Lysine (R00460, EC 5.1.1.10). Catalysed by amino-acid racemase: K8L98_07885.
  D-Lysine => 6-Amino-2-oxohexanoate. D-Lysine + 2-Oxo acid <=> 6-Amino-2-oxohexanoate + D-Amino acid (R02851, EC 2.6.1.21). Catalysed by D-alanine transaminase: dat.
  Pseudopaline + NADP+ + H2O <=> N-[(3S)-3-Amino-3-carboxypropyl]-L-histidine + 2-Oxoglutarate + NADPH + H+ (R13703). Catalysed by staphylopine/pseudopaline/yersinopine dehydrogenase: K8L98_19845.
